Organism: Motiliproteus coralliicola. Proteins placed by automatic annotation (unreviewed entries).

Member: 6-carboxytetrahydropterin synthase (EC 4.1.2.50). Genes: DV711_10810 (A0A369WBK5), queD (DV711_01485, A0A369WQD8)
  7,8-dihydroneopterin 3'-triphosphate + H2O = 6-carboxy-5,6,7,8-tetrahydropterin + triphosphate + acetaldehyde + 2 H(+) [RHEA:27966]
Member: 7-carboxy-7-deazaguanine synthase (EC 4.3.99.3). Genes: queE (DV711_01495, A0A369WRH9)
  6-carboxy-5,6,7,8-tetrahydropterin + H(+) = 7-carboxy-7-carbaguanine + NH4(+) [RHEA:27974]
Member: 7-cyano-7-deazaguanine synthase (EC 6.3.4.20). Genes: queC (DV711_01290, A0A369WXM0)
  7-carboxy-7-carbaguanine + NH4(+) + 2 ATP = 7-cyano-7-carbaguanine + 2 AMP + 2 diphosphate + 2 H(+) [RHEA:27982]

Pathway: 7-cyano-7-deazaguanine biosynthesis (purine metabolism) in Motiliproteus coralliicola.
